Pyridoxal 5'-phosphate biosynthesis in Schizosaccharomyces octosporus yFS286

Class: Cofactor biosynthesis. Proteins placed by automatic annotation (unreviewed entries).

Member: pyridoxal 5'-phosphate synthase (glutamine hydrolyzing) (EC 4.3.3.6). Genes: SOCG_04574 (S9Q200)
  aldehydo-D-ribose 5-phosphate + D-glyceraldehyde 3-phosphate + L-glutamine = pyridoxal 5'-phosphate + L-glutamate + phosphate + 3 H2O + H(+) [RHEA:31507]
